# Photosynthesis > photophosphorylation > cytochrome b6/f complex > assembly

Organism: Beta vulgaris subsp. vulgaris
Source: MapMan bin assignment (MapMan store resource 534)

Photosynthesis > photophosphorylation > cytochrome b6/f complex > assembly > CCB cytochrome b6 maturation system (system IV) (4):
bv3_066490_zdea, bv6_151770_onoe, bv6_155270_ctiu, bv9_203300_uknn

Photosynthesis > photophosphorylation > cytochrome b6/f complex > assembly > CCS cytochrome f/c6 maturation system (system II) (3):
alg63336.1, bv4_093100_ecgu, bv9_217910_hyyr

Photosynthesis > photophosphorylation > cytochrome b6/f complex > assembly > assembly factor (HCF153) (1):
bv2_041000_dwtw

Photosynthesis > photophosphorylation > cytochrome b6/f complex > assembly > assembly factor (HCF222) (1):
bv8_181320_skus

Photosynthesis > photophosphorylation > cytochrome b6/f complex > assembly > assembly factor (HCF164) (1):
bv2_033280_eidr

Photosynthesis > photophosphorylation > cytochrome b6/f complex > assembly > assembly factor (DAC) (1):
bv8_199430_hghc

Identifier: 1.1.2.9
Parent bin: Photosynthesis > photophosphorylation > cytochrome b6/f complex
Child terms with annotated genes: Photosynthesis > photophosphorylation > cytochrome b6/f complex > assembly > CCB cytochrome b6 maturation system (system IV) (4); Photosynthesis > photophosphorylation > cytochrome b6/f complex > assembly > CCS cytochrome f/c6 maturation system (system II) (3); Photosynthesis > photophosphorylation > cytochrome b6/f complex > assembly > assembly factor (HCF153) (1); Photosynthesis > photophosphorylation > cytochrome b6/f complex > assembly > assembly factor (HCF222) (1); Photosynthesis > photophosphorylation > cytochrome b6/f complex > assembly > assembly factor (HCF164) (1); Photosynthesis > photophosphorylation > cytochrome b6/f complex > assembly > assembly factor (DAC) (1)
